Quorum sensing - Saccharopolyspora erythraea
KEGG pathway sen02024
Organism: Saccharopolyspora erythraea (Prokaryotes > Bacteria > Actinomycetota > Saccharopolyspora)
Genes are placed on KEGG's reference pathway by orthology. The organism may not use every step.
Class: Cellular Processes > Cellular community - prokaryotes

Quorum sensing (QS) is a regulatory system that allows bacteria to share information about cell density and adjust gene expression accordingly. All QS bacteria produce and release chemical signal molecules called autoinducers (AIs) that increase in concentration as a function of cell density. The most commonly studied AIs belong to one of the following three categories: acylated homoserine lactones, also referred to as AI-1, used by Gram-negative bacteria; peptide signals, used by Gram-positive bacteria; and AI-2, used by both Gram-negative and Gram-positive bacteria. QS can be divided into at least 4 steps: production of AIs by the bacterial cell; release of AIs, either actively or passively, into the surrounding environment; recognition of AIs by specific receptors; and leading to changes in gene regulation once they exceed a threshold concentration. The processes controlled by QS include virulence, competence, conjugation, antibiotic production, motility, sporulation, and biofilm formation.

[Genes]
- trpE (SACE_5753): anthranilate synthase component I [K01657; EC 4.1.3.27]
- trpE (SACE_2689): anthranilate synthase component I [K01657; EC 4.1.3.27]
- SACE_5354: anthranilate synthase component II [K01658; EC 4.1.3.27]
- aroG (SACE_1708): phospho-2-dehydro-3-deoxyheptonate aldolase [K01626; EC 2.5.1.54]
- aroH (SACE_2874): phospho-2-dehydro-3-deoxyheptonate aldolase [K01626; EC 2.5.1.54]
- aroH (SACE_5545): phospho-2-dehydro-3-deoxyheptonate aldolase [K01626; EC 2.5.1.54]
- SACE_6347: phospho-2-dehydro-3-deoxyheptonate aldolase,subtype 1 [K01626; EC 2.5.1.54]
- aroH (SACE_4114): phospho-2-dehydro-3-deoxyheptonate aldolase [K01626; EC 2.5.1.54]
- kdpE (SACE_6085): two-component response regulator [K07667]
- SACE_5413: ABC transporter, substrate binding protein [K01999]
- SACE_4631: putative branched-chain amino acid binding protein [K01999]
- SACE_4879: ABC transporter substrate-binding protein [K01999]
- SACE_4632: amino acid ABC transporter permease protein [K01997]
- SACE_4883: ABC transporter permease protein [K01997]
- SACE_4882: ABC transporter permease protein [K01998]
- SACE_4633: amino acid ABC transporter permease protein [K01998]
- SACE_4881: putative ABC transport protein, ATP-binding component [K01995]
- livG (SACE_4634): branched-chain amino acid ABC transporter ATP-binding protein [K01995]
- SACE_4635: ABC transporter ATP-binding protein [K01996]
- SACE_4880: ABC transporter ATP-binding protein [K01996]
- fadD (SACE_1193): acyl-CoA synthase [K01897; EC 6.2.1.3]
- SACE_1694: putative long-chain fatty acid ligase [K01897; EC 6.2.1.3]
- SACE_5343: AMP-dependent synthetase and ligase [K01897; EC 6.2.1.3]
- SACE_5393: long-chain-fatty-acid--CoA ligase [K01897; EC 6.2.1.3]
- SACE_3409: AMP-dependent Acyl-CoA synthetase and ligase [K01897; EC 6.2.1.3]
- SACE_3153: AMP-dependent synthetase and ligase [K01897; EC 6.2.1.3]
- SACE_0603: hypothetical protein [K01897; EC 6.2.1.3]
- SACE_6950: putative fatty-acid--CoA ligase [K01897; EC 6.2.1.3]
- SACE_0329: transcriptional regulator, Crp/Fnr family [K10914]
- SACE_7128: ToxA protein [K20331; EC 2.1.1.349]
- toxB (SACE_2884): GTP cyclohydrolase II [K01497; EC 3.5.4.25]
- toxC (SACE_2885): WD domain protein [K20332]
- SACE_2886: serine/threonine kinase [K20333]
- ribG (SACE_2121): diaminohydroxyphosphoribosylaminopyrimidine deaminase / 5-amino-6-(5-phosphoribosylamino)uracil reductase [K11752; EC 3.5.4.26, 1.1.1.193]
- ribD (SACE_2887): riboflavin-specific deaminase [K11752; EC 3.5.4.26, 1.1.1.193]
- SACE_6652: protein of unknown function DUF606 [K09936]
- SACE_4419: integral membrane protein [K09936]
- dppA1 (SACE_0844): probable oligopeptide binding protein of ABC transporter [K15580]
- SACE_0845: putative peptide ABC transporter, permease component [K15581]
- SACE_0846: ABC peptide transporter, permease component [K15582]
- SACE_0847: oligopeptide ABC transporter ATP-binding protein [K15583]
- SACE_0848: oligopeptide ABC transporter ATP-binding protein [K10823]
- SACE_0257: dipeptide ABC transporter substrate-binding protein [K02035]
- SACE_5790: putative substrate-binding transport protein [K02035]
- SACE_2193: putative peptide transport system secreted peptide binding protein [K02035]
- SACE_2669: putative ABC transporter substrate-binding protein [K02035]
- SACE_4550: extracellular solute-binding protein [K02035]
- SACE_6324: peptide ABC transporter peptide-binding protein,putative [K02035]
- SACE_4824: ABC peptide transporter binding protein [K02035]
- SACE_0993: probable peptide ABC transporter,substrate-binding protein [K02035]
- SACE_1274: ABC-transport protein, solute-binding component [K02035]
- SACE_0258: oligopeptide/dipeptide ABC transporter, permease protein [K02033]
- SACE_5789: dipeptide/oligopeptide ABC transporter, permease protein [K02033]
- SACE_2668: putative transport system permease protein [K02033, K02034]
- SACE_2194: putative peptide transport system permease [K02033]
- SACE_4551: binding-protein-dependent transport systems membrane component [K02033]
- SACE_6323: ABC peptide transporter, membrane subunit [K02033]
- ophB (SACE_4823): ABC transporter, permease protein [K02033]
- SACE_0992: oligopeptide/dipeptide ABC transporter, permease protein [K02033]
- SACE_1275: ABC-transport protein, membrane component [K02033]
- appCC (SACE_0259): oligopeptide ABC transporter (permease) [K02034]
- SACE_5788: putative binding-protein-dependent integral membrane transport protein [K02034]
- SACE_2195: putative peptide transport permease [K02034]
- SACE_4552: binding-protein-dependent transport systems membrane component [K02034]
- SACE_6322: ABC transport protein membrane component [K02034]
- oppB (SACE_4822): oligopeptide ABC transporter, permease [K02034]
- SACE_1276: oligopeptide/dipeptide ABC transporter, permease protein [K02034]
- SACE_5787: dipeptide ABC transporter, ATP-binding protein [K02031]
- SACE_2672: oligopeptide ABC transporter ATP-binding protein [K02031]
- SACE_4821: peptide ABC transporter, ATP-binding protein [K02031, K02032]
- SACE_1277: ABC transporter related [K02031, K02032]
- SACE_0990: oligopeptide/dipeptide ABC transporter, ATPase subunit [K02031, K02032]
- SACE_0260: oligopeptide ABC transporter ATP-binding protein [K02031]
- SACE_2196: putative ABC transporter ATP-binding protein [K02031, K02032]
- SACE_4553: putative oligopeptide ABC transporter ATP-binding protein [K02031]
- SACE_6321: probable ATP-binding component of ABC transporter [K02031, K02032]
- SACE_0261: oligopeptide ABC transporter ATP-binding protein [K02032]
- SACE_7394: preprotein translocase YidC subunit [K03217]
- SACE_0892: 60 kDa membrane insertion protein [K03217]
- SACE_6873: probable protein translocation complex preprotein translocase subunit [K03073]
- SACE_2146: preprotein translocase SecG subunit [K03075]
- secY (SACE_6813): preprotein translocase [K03076]
- SACE_2024: preprotein translocase, YajC subunit [K03210]
- secA1 (SACE_6442): preprotein translocase SecA subunit [K03070; EC 7.4.2.8]
- ftsY (SACE_6066): signal recognition particle GTPase [K03110]
- ffh (SACE_6057): signal recognition particle GTPase [K03106; EC 3.6.5.4]
- plcN (SACE_5775): non-hemolytic phospholipase C precursor [K01114; EC 3.1.4.3]
- SACE_4959: lanthionine synthetase C-like [K20484; EC 3.13.2.4]

[Compounds on the reference map, across all species]
Oxygen; Orthophosphate; Sulfate; Succinate semialdehyde; 4-Aminobutanoate; L-Noradrenaline; L-Adrenaline; L-Fucose; N-Butyryl-L-homoserine lactone; N-(3-Oxooctanoyl)homoserine lactone; N-Heptanoylhomoserine lactone; N-(3-Hydroxy-7-cis-tetradecenoyl)homoserine lactone; 2-Heptyl-3-hydroxy-quinolone; AI-2; 3',5'-Cyclic diGMP; CAI-1; N-Acyl-L-homoserine lactone; cis-11-Methyl-2-dodecenoic acid; 2-Heptyl-4(1H)-quinolone; N-(4-Coumaroyl)-L-homoserine lactone; (4S)-4-Hydroxy-5-phosphooxypentane-2,3-dione; N-(3-Hydroxybutanoyl)-L-homoserine lactone; N-Hexanoyl-L-homoserine lactone; N-(3-Oxohexanoyl)-L-homoserine lactone; N-Octanoyl-L-homoserine lactone; N-3-Hydroxyoctanoyl-L-homoserine lactone; N-3-Oxo-dodecanoyl-L-homoserine lactone; cis-2-Dodecenoic acid; AIP-1; CSP; CSP; Blp; SHP2; SHP3; cCF10; iCF10; cAD1; iAD1; ComX pheromone; PhrA pentapeptide; PhrC pentapeptide; PhrE pentapeptide; PhrF pentapeptide; PhrG pentapeptide; PhrH pentapeptide; PhrK pentapeptide; NprX peptide; PapR peptide; AIP-2; AIP-3; AIP-4; AgrD peptide; AgrD1 peptide; GBAP; R-THMF

[Related pathways]
- Flagellar assembly
